Organism: Marininema halotolerans. Proteins placed by automatic annotation (unreviewed entries).

Other members. Genes: lspA (SAMN05444972_10363, A0A1I6QCW8)

Pathway: lipoprotein biosynthesis (signal peptide cleavage) (protein modification) in Marininema halotolerans.
